Pathway: Phenylalanine metabolism - Acetomicrobium mobile
KEGG pathway amo00360
Organism: Acetomicrobium mobile (Prokaryotes > Bacteria > Synergistota > Acetomicrobium)
Derived from the reference map by orthology, which does not show that the pathway is active here.
Class: Metabolism > Amino acid metabolism

Reactions:
  trans-Cinnamate => Phenylpropanoate. Phenylpropanoate + NAD+ <=> trans-Cinnamate + NADH + H+ (R02252, EC 1.3.1.31). Catalysed by 2-enoate reductase: Anamo_0184.
  Phenylpyruvate <=> L-Phenylalanine. L-Phenylalanine + 2-Oxoglutarate <=> Phenylpyruvate + L-Glutamate (R00694, EC 2.6.1.1, 2.6.1.9). Catalysed by aspartate aminotransferase: Anamo_1416; histidinol-phosphate aminotransferase: Anamo_0834, Anamo_0762.
  2-Phenylacetamide => Phenylacetic acid. 2-Phenylacetamide + H2O <=> Phenylacetic acid + Ammonia (R02540, EC 3.5.1.4). Catalysed by amidase: Anamo_1003.
